Phosphotransferase system (PTS) - Mycolicibacterium mageritense
KEGG pathway mmat02060
Organism: Mycolicibacterium mageritense (Prokaryotes > Bacteria > Actinomycetota > Mycolicibacterium)
Projected from a reference pathway through KEGG orthologs, so not all of it need apply to this organism.
Class: Environmental Information Processing > Membrane transport

Interactions and regulation (reference wiring, genes placed by orthology)
Key: -> activation, -| inhibition, => induced expression, =| repressed expression, --- binding, -+- dissociation, ..> indirect effect, -/- lost interaction, ... state change.
ptsI -> MMAGJ_22500 [ptsH] (phosphorylation)
MMAGJ_22500 [ptsH] -> MMAGJ_50570 [crr]; MMAGJ_50560 [nagE] (phosphorylation)
MMAGJ_50570 [crr] is linked to D-Glucose 6-phosphate (relation type not given)
MMAGJ_50560 [nagE] is linked to N-Acetyl-D-glucosamine 6-phosphate (relation type not given)
MMAGJ_50570 [crr] is linked to Maltose 6'-phosphate/D-Glucose 6-phosphate (relation type not given)
MMAGJ_50570 [crr] is linked to Arbutin 6-phosphate/Salicin 6-phosphate/6-Phospho-beta-D-glucosyl-(1,4)-D-glucose (relation type not given)
MMAGJ_50570 [crr] is linked to N-Acetylmuramic acid 6-phosphate (relation type not given)
MMAGJ_50570 [crr] is linked to alpha,alpha'-Trehalose 6-phosphate (relation type not given)
ptsI -> MMAGJ_50590 [fruB]/MMAGJ_22500 [ptsH] (phosphorylation)
MMAGJ_50590 [fruB]/MMAGJ_22500 [ptsH] -> MMAGJ_22490 [fruA] (phosphorylation)
D-Glucose is linked to MMAGJ_50570 [crr] (relation type not given)
N-Acetyl-D-glucosamine is linked to MMAGJ_50560 [nagE] (relation type not given)
Maltose/D-Glucose is linked to MMAGJ_50570 [crr] (relation type not given)
Arbutin/Salicin/Cellobiose is linked to MMAGJ_50570 [crr] (relation type not given)
alpha,alpha-Trehalose is linked to MMAGJ_50570 [crr] (relation type not given)
N-Acetylmuramate is linked to MMAGJ_50570 [crr] (relation type not given)

Genes
MMAGJ_22490: PTS lactose transporter subunit IIC [K02770; EC 2.7.1.202]
MMAGJ_50570: PTS glucose transporter subunit IIA [K02777; EC 2.7.1.-]
MMAGJ_22500: phosphocarrier protein HPr [K02784]
MMAGJ_50560: PTS glucose transporter subunit IIBC [K02804; EC 2.7.1.193]
ptsI (MMAGJ_22460): phosphoenolpyruvate-protein phosphotransferase [K08483; EC 2.7.3.9]
MMAGJ_50590: multiphosphoryl transfer protein (MTP) [K23993; EC 2.7.3.9, 2.7.1.202]
